Organism: Elaeis guineensis
Source: MapMan bin assignment (PLAZA 5.0)

Genes assigned to this bin (1):
- p5.00_sc02735_p0001

MapMan bin: Coenzyme metabolism > chlorophyll metabolism > chlorophyll biosynthesis > Mg-protoporphyrin IX monomethylester cyclase complex > catalytic component CRD1
Identifier: 7.13.1.3.1
Parent bin: Coenzyme metabolism > chlorophyll metabolism > chlorophyll biosynthesis > Mg-protoporphyrin IX monomethylester cyclase complex
